# SIKE1
Organism: Homo sapiens
Evidence: text mining, prediction, high-throughput screens or automatic expansion of pathway diagrams; not curated as such by hand
Identifier: Q9BRV8
Protein name: Suppressor of IKBKE 1

Text-mined or predicted regulation:
1. TP53 (Cellular tumor antigen p53) regulates transcription of SIKE1 [PAZAR, DoRothEA confidence D; PMID 21394211]
2. Transcription factors without a cited paper, each regulates transcription of SIKE1: BRF2, NCOA1 [ReMap, DoRothEA confidence D]; CEBPA, ETS1, HNF4A, STAT1, TFAP2C [PAZAR, DoRothEA confidence D]